# Phenylalanine, tyrosine and tryptophan biosynthesis - Pseudomonas citronellolis
KEGG pathway pcq00400
Organism: Pseudomonas citronellolis (Prokaryotes > Bacteria > other Gammaproteobacteria > Pseudomonas)
Derived from the reference map by orthology, which does not show that the pathway is active here.
Class: Metabolism > Amino acid metabolism

Shikimate pathway, phosphoenolpyruvate + erythrose-4P => chorismate (module M00022, complete in this genome):
1) Phosphoenolpyruvate + D-Erythrose 4-phosphate => 2-Dehydro-3-deoxy-D-arabino-heptonate 7-phosphate. Phosphoenolpyruvate + D-Erythrose 4-phosphate + H2O <=> 2-Dehydro-3-deoxy-D-arabino-heptonate 7-phosphate + Orthophosphate (R01826, EC 2.5.1.54). Catalysed by 3-deoxy-7-phosphoheptulonate synthase: aroF_1 (PcP3B5_08300), aroH (PcP3B5_22060), aroF_2 (PcP3B5_38390).
2) 2-Dehydro-3-deoxy-D-arabino-heptonate 7-phosphate => 3-Dehydroquinate. 2-Dehydro-3-deoxy-D-arabino-heptonate 7-phosphate <=> 3-Dehydroquinate + Orthophosphate (R03083, EC 4.2.3.4). Catalysed by 3-dehydroquinate synthase: aroB (PcP3B5_57890).
3) 3-Dehydroquinate <=> 3-Dehydroshikimate. 3-Dehydroquinate <=> 3-Dehydroshikimate + H2O (R03084, EC 4.2.1.10). Catalysed by 3-dehydroquinate dehydratase II: aroQ_1 (PcP3B5_36080), aroQ_2 (PcP3B5_55920).
4) 3-Dehydroshikimate <=> Shikimate. Shikimate + NADP+ <=> 3-Dehydroshikimate + NADPH + H+ (R02413, EC 1.1.1.25). Catalysed by shikimate dehydrogenase: aroE_1 (PcP3B5_00390).
5) Shikimate => Shikimate 3-phosphate. ATP + Shikimate <=> ADP + Shikimate 3-phosphate (R02412, EC 2.7.1.71). Catalysed by shikimate kinase: aroK (PcP3B5_57900).
6) Shikimate 3-phosphate <=> 5-O-(1-Carboxyvinyl)-3-phosphoshikimate. Phosphoenolpyruvate + Shikimate 3-phosphate <=> Orthophosphate + 5-O-(1-Carboxyvinyl)-3-phosphoshikimate (R03460, EC 2.5.1.19). Catalysed by cyclohexadieny/prephenate dehydrogenase / 3-phosphoshikimate 1-carboxyvinyltransferase: aroA (PcP3B5_16840).
7) 5-O-(1-Carboxyvinyl)-3-phosphoshikimate => Chorismate. 5-O-(1-Carboxyvinyl)-3-phosphoshikimate <=> Chorismate + Orthophosphate (R01714, EC 4.2.3.5). Catalysed by chorismate synthase: aroC (PcP3B5_39780).

Tryptophan biosynthesis, chorismate => tryptophan (module M00023, complete in this genome):
1) Chorismate => Anthranilate. Chorismate + Ammonia <=> Anthranilate + Pyruvate + H2O (R00985, EC 4.1.3.27). Catalysed by anthranilate synthase component I: trpE (PcP3B5_06890); anthranilate synthase component II: trpG (PcP3B5_07120). Alternatively: Chorismate + L-Glutamine <=> Anthranilate + Pyruvate + L-Glutamate (R00986, EC 4.1.3.27). Catalysed by anthranilate synthase component I: trpE; anthranilate synthase component II: trpG.
2) Anthranilate <=> N-(5-Phospho-D-ribosyl)anthranilate. N-(5-Phospho-D-ribosyl)anthranilate + Diphosphate <=> Anthranilate + 5-Phospho-alpha-D-ribose 1-diphosphate (R01073, EC 2.4.2.18). Catalysed by anthranilate phosphoribosyltransferase: trpD_1 (PcP3B5_07130).
3) N-(5-Phospho-D-ribosyl)anthranilate <=> 1-(2-Carboxyphenylamino)-1-deoxy-D-ribulose 5-phosphate (R03509, EC 5.3.1.24). Catalysed by phosphoribosylanthranilate isomerase: trpF (PcP3B5_17810).
4) 1-(2-Carboxyphenylamino)-1-deoxy-D-ribulose 5-phosphate <=> Indoleglycerol phosphate. 1-(2-Carboxyphenylamino)-1-deoxy-D-ribulose 5-phosphate <=> Indoleglycerol phosphate + CO2 + H2O (R03508, EC 4.1.1.48). Catalysed by indole-3-glycerol phosphate synthase: trpC (PcP3B5_07140).
5) Indoleglycerol phosphate <=> L-Tryptophan. L-Serine + Indoleglycerol phosphate <=> L-Tryptophan + D-Glyceraldehyde 3-phosphate + H2O (R02722, EC 4.2.1.20). Catalysed by tryptophan synthase alpha chain: trpA (PcP3B5_00510); tryptophan synthase beta chain: trpB (PcP3B5_00520).

Phenylalanine biosynthesis, chorismate => phenylpyruvate => phenylalanine (module M00024, complete in this genome):
1) Chorismate <=> Prephenate (R01715, EC 5.4.99.5). Catalysed by chorismate mutase / prephenate dehydratase: pheA (PcP3B5_16820).
2) Prephenate => Phenylpyruvate. Prephenate <=> Phenylpyruvate + H2O + CO2 (R01373, EC 4.2.1.51). Catalysed by chorismate mutase / prephenate dehydratase: pheA.
3) Phenylpyruvate <=> L-Phenylalanine. L-Phenylalanine + 2-Oxoglutarate <=> Phenylpyruvate + L-Glutamate (R00694, EC 2.6.1.1, 2.6.1.57, 2.6.1.9). Catalysed by aspartate aminotransferase: aspC_1 (PcP3B5_43930); histidinol-phosphate aminotransferase: hisC (PcP3B5_11820), hisC2 (PcP3B5_16830); aromatic-amino-acid transaminase: tyrB (PcP3B5_17510).

Tyrosine biosynthesis, chorismate => arogenate => tyrosine (module M00040, complete in this genome):
1) Chorismate <=> Prephenate. Reaction R01715 (pheA), as in step 1 of module M00024.
2) Prephenate => L-Arogenate. Oxaloacetate + L-Arogenate <=> L-Aspartate + Prephenate (R01731, EC 2.6.1.57). Catalysed by aromatic-amino-acid transaminase: tyrB.
3) L-Arogenate => L-Tyrosine. L-Arogenate + NAD+ <=> L-Tyrosine + CO2 + NADH + H+ (R00732, EC 1.3.1.43). Catalysed by cyclohexadieny/prephenate dehydrogenase / 3-phosphoshikimate 1-carboxyvinyltransferase: aroA.

Tyrosine biosynthesis, chorismate => HPP => tyrosine (module M00025, partly present):
1) Chorismate <=> Prephenate. Reaction R01715 (pheA), as in step 1 of module M00024.
2) Prephenate <=> 3-(4-Hydroxyphenyl)pyruvate. Prephenate + NAD+ <=> 3-(4-Hydroxyphenyl)pyruvate + CO2 + NADH + H+ (R01728, EC 1.3.1.12). Catalysed by cyclohexadieny/prephenate dehydrogenase / 3-phosphoshikimate 1-carboxyvinyltransferase: aroA.
3) 3-(4-Hydroxyphenyl)pyruvate <=> L-Tyrosine. L-Tyrosine + 2-Oxoglutarate <=> 3-(4-Hydroxyphenyl)pyruvate + L-Glutamate (R00734, EC 2.6.1.1, 2.6.1.57, 2.6.1.9). Catalysed by aspartate aminotransferase: aspC_1; histidinol-phosphate aminotransferase: hisC, hisC2; aromatic-amino-acid transaminase: tyrB.

Further reactions:
  L-Arogenate => L-Phenylalanine. L-Arogenate <=> L-Phenylalanine + H2O + CO2 (R00691, EC 4.2.1.51). Catalysed by chorismate mutase / prephenate dehydratase: pheA.
  3-Dehydroshikimate => 3,4-Dihydroxybenzoate. 3-Dehydroshikimate <=> 3,4-Dihydroxybenzoate + H2O (R01627, EC 4.2.1.118). Catalysed by 3-dehydroshikimate dehydratase: hpd_2 (PcP3B5_36170).
  Shikimate <=> 3-Dehydroshikimate. Shikimate + PQQ <=> 3-Dehydroshikimate + PQQH2 (R02415, EC 1.1.5.8). Catalysed by quinate dehydrogenase (quinone): quiA (PcP3B5_21730).
  Shikimate <=> 3-Dehydroshikimate. Shikimate + NAD+ <=> 3-Dehydroshikimate + NADH + H+ (R06847, EC 1.1.1.24). Catalysed by quinate/shikimate dehydrogenase (NAD+): aroE_2 (PcP3B5_36090).
  Indoleglycerol phosphate <=> Indole. Indoleglycerol phosphate <=> Indole + D-Glyceraldehyde 3-phosphate (R02340, EC 4.2.1.20). Catalysed by tryptophan synthase alpha chain: trpA; tryptophan synthase beta chain: trpB.
  Indole => L-Tryptophan. L-Serine + Indole <=> L-Tryptophan + H2O (R00674, EC 4.2.1.20). Catalysed by tryptophan synthase alpha chain: trpA; tryptophan synthase beta chain: trpB.
  L-Phenylalanine => L-Tyrosine. Tetrahydrobiopterin + L-Phenylalanine + Oxygen <=> Dihydrobiopterin + L-Tyrosine + H2O (R01795, EC 1.14.16.1). Catalysed by phenylalanine-4-hydroxylase: phhA (PcP3B5_43910).
  Quinate <=> 3-Dehydroquinate. Quinate + NAD+ <=> 3-Dehydroquinate + NADH + H+ (R01872, EC 1.1.1.24). Catalysed by quinate/shikimate dehydrogenase (NAD+): aroE_2.
  Quinate <=> 3-Dehydroquinate. Quinate + PQQ <=> PQQH2 + 3-Dehydroquinate (R01873, EC 1.1.5.8). Catalysed by quinate dehydrogenase (quinone): quiA.

Modules complete in this genome:
  Shikimate pathway, phosphoenolpyruvate + erythrose-4P => chorismate (M00022)
  Tryptophan biosynthesis, chorismate => tryptophan (M00023)
  Phenylalanine biosynthesis, chorismate => phenylpyruvate => phenylalanine (M00024)
  Tyrosine biosynthesis, chorismate => arogenate => tyrosine (M00040)
